Organism: Eragrostis curvula. Proteins placed by automatic annotation (unreviewed entries).

Sub-pathway: AMP from IMP
Step 1 of 2: adenylosuccinate synthase (EC 6.3.4.4). Genes: PURA (EJB05_46491, A0A5J9TN57), PURA (EJB05_03642, A0A5J9W8E8), EJB05_05041 (A0A5J9WA14), EJB05_05022 (A0A5J9WC01)
  IMP + L-aspartate + GTP = N(6)-(1,2-dicarboxyethyl)-AMP + GDP + phosphate + 2 H(+) [RHEA:15753]
Step 2 of 2: adenylosuccinate lyase (EC 4.3.2.2). Genes: EJB05_06883 (A0A5J9WGH2)
  N(6)-(1,2-dicarboxyethyl)-AMP = fumarate + AMP [RHEA:16853]
  (2S)-2-[5-amino-1-(5-phospho-beta-D-ribosyl)imidazole-4-carboxamido]succinate = 5-amino-1-(5-phospho-beta-D-ribosyl)imidazole-4-carboxamide + fumarate [RHEA:23920]

Pathway: AMP biosynthesis via de novo pathway (purine metabolism) in Eragrostis curvula.
